Coenzyme metabolism > iron-sulfur cluster assembly machinery > cytosolic CIA system > assembly phase
Lotus japonicus, MapMan bin assignment (PLAZA 5.0)

Identifier: 7.11.3.1
Parent bin: Coenzyme metabolism > iron-sulfur cluster assembly machinery > cytosolic CIA system
Child terms with annotated genes: Coenzyme metabolism > iron-sulfur cluster assembly machinery > cytosolic CIA system > assembly phase > electron donor complex (5); Coenzyme metabolism > iron-sulfur cluster assembly machinery > cytosolic CIA system > assembly phase > scaffold protein (NBP35) (4)

Coenzyme metabolism > iron-sulfur cluster assembly machinery > cytosolic CIA system > assembly phase > electron donor complex (5):
Lj1g0005490, Lj1g0012839, Lj1g0028233, Lj3g0003654, Lj6g0008823

Coenzyme metabolism > iron-sulfur cluster assembly machinery > cytosolic CIA system > assembly phase > scaffold protein (NBP35) (4):
Lj1g0002107, Lj1g0003723, Lj1g0018394, LjContig00155g0003661
